Pentose phosphate pathway - Chryseobacterium balustinum
KEGG pathway cbp00030
Organism: Chryseobacterium balustinum (Prokaryotes > Bacteria > Bacteroidota > Chryseobacterium)
Projected from a reference pathway through KEGG orthologs, so not all of it need apply to this organism.
Only part of this genome's gene assignments is listed here.
Class: Metabolism > Carbohydrate metabolism

Pentose phosphate pathway, non-oxidative phase, fructose-6P => ribose-5P (module M00007, complete in this genome)
1. D-Fructose 6-phosphate + D-Glyceraldehyde 3-phosphate <=> D-Erythrose 4-phosphate + D-Xylulose 5-phosphate (R01067, EC 2.2.1.1). Catalysed by transketolase: EB354_15515, EB354_15520.
2. D-Erythrose 4-phosphate + D-Fructose 6-phosphate <=> Sedoheptulose 7-phosphate + D-Glyceraldehyde 3-phosphate. Sedoheptulose 7-phosphate + D-Glyceraldehyde 3-phosphate <=> D-Erythrose 4-phosphate + D-Fructose 6-phosphate (R08575, EC 2.2.1.2). Catalysed by transaldolase: fsa (EB354_08305).
3. Sedoheptulose 7-phosphate + D-Glyceraldehyde 3-phosphate <=> D-Ribose 5-phosphate + D-Xylulose 5-phosphate (R01641, EC 2.2.1.1). Catalysed by transketolase: EB354_15515, EB354_15520.
4. D-Xylulose 5-phosphate <=> D-Ribulose 5-phosphate. D-Ribulose 5-phosphate <=> D-Xylulose 5-phosphate (R01529, EC 5.1.3.1). Catalysed by ribulose-phosphate 3-epimerase: EB354_07290.
5. D-Ribulose 5-phosphate <=> D-Ribose 5-phosphate. D-Ribose 5-phosphate <=> D-Ribulose 5-phosphate (R01056, EC 5.3.1.6). Catalysed by ribose 5-phosphate isomerase B: rpiB (EB354_20080).

Pentose phosphate pathway (Pentose phosphate cycle) (module M00004, partly present)
1. beta-D-Glucose 6-phosphate => D-Glucono-1,5-lactone 6-phosphate. Reaction R02736 or R10907.
2. D-Glucono-1,5-lactone 6-phosphate => 6-Phospho-D-gluconate. Reaction R02035.
3. 6-Phospho-D-gluconate => D-Ribulose 5-phosphate. Reaction R01528 or R10221.
4. D-Ribulose 5-phosphate <=> D-Xylulose 5-phosphate. Reaction R01529 (EB354_07290), as in step 4 of module M00007.
5. From the product of step 3: D-Ribulose 5-phosphate <=> D-Ribose 5-phosphate. Reaction R01056 (rpiB), as in step 5 of module M00007.
6. D-Ribose 5-phosphate + D-Xylulose 5-phosphate <=> Sedoheptulose 7-phosphate + D-Glyceraldehyde 3-phosphate. Reaction R01641 (EB354_15515, EB354_15520), as in step 3 of module M00007.
7. Sedoheptulose 7-phosphate + D-Glyceraldehyde 3-phosphate <=> D-Erythrose 4-phosphate + D-Fructose 6-phosphate. Reaction R08575 (fsa), as in step 2 of module M00007.
8. D-Erythrose 4-phosphate + D-Xylulose 5-phosphate <=> D-Fructose 6-phosphate + D-Glyceraldehyde 3-phosphate. Reaction R01067 (EB354_15515, EB354_15520), as in step 1 of module M00007.
9. D-Fructose 6-phosphate <=> alpha-D-Glucose 6-phosphate. alpha-D-Glucose 6-phosphate <=> D-Fructose 6-phosphate (R13199, EC 5.3.1.9). Catalysed by glucose-6-phosphate isomerase: EB354_20975.
10. alpha-D-Glucose 6-phosphate <=> beta-D-Glucose 6-phosphate (R02739, EC 5.3.1.9). Catalysed by glucose-6-phosphate isomerase: EB354_20975.

Formaldehyde assimilation, ribulose monophosphate pathway (module M00345, partly present)
1. D-Ribulose 5-phosphate + Formaldehyde <=> D-arabino-Hex-3-ulose 6-phosphate. Reaction R05338.
2. D-arabino-Hex-3-ulose 6-phosphate <=> D-Fructose 6-phosphate. Reaction R05339.
3. D-Fructose 6-phosphate => D-Fructose 1,6-bisphosphate. ATP + D-Fructose 6-phosphate <=> ADP + D-Fructose 1,6-bisphosphate (R00756, EC 2.7.1.11). Catalysed by 6-phosphofructokinase 1: pfkA (EB354_16220).
4. D-Fructose 1,6-bisphosphate <=> D-Glyceraldehyde 3-phosphate. D-Fructose 1,6-bisphosphate <=> Glycerone phosphate + D-Glyceraldehyde 3-phosphate (R01068, EC 4.1.2.13). Catalysed by fructose-bisphosphate aldolase, class II: EB354_19765.

Further reactions
* 2-Dehydro-3-deoxy-6-phospho-D-gluconate <=> D-Glyceraldehyde 3-phosphate + Pyruvate (R05605, EC 4.1.2.14). Catalysed by 2-dehydro-3-deoxyphosphogluconate aldolase / (4S)-4-hydroxy-2-oxoglutarate aldolase: EB354_16780.
* D-Ribose 5-phosphate <=> 5-Phospho-alpha-D-ribose 1-diphosphate. ATP + D-Ribose 5-phosphate <=> AMP + 5-Phospho-alpha-D-ribose 1-diphosphate (R01049, EC 2.7.6.1). Catalysed by ribose-phosphate pyrophosphokinase: EB354_19340.
* 2-Dehydro-3-deoxy-D-gluconate => 2-Dehydro-3-deoxy-6-phospho-D-gluconate. ATP + 2-Dehydro-3-deoxy-D-gluconate <=> ADP + 2-Dehydro-3-deoxy-6-phospho-D-gluconate (R01541, EC 2.7.1.45). Catalysed by 2-dehydro-3-deoxygluconokinase: EB354_16785.
* D-Glyceraldehyde 3-phosphate => 3-Phospho-D-glycerate. D-Glyceraldehyde 3-phosphate + NADP+ + H2O <=> 3-Phospho-D-glycerate + NADPH + H+ (R01058, EC 1.2.1.9). Catalysed by glyceraldehyde-3-phosphate dehydrogenase (NADP+): EB354_12010.
* D-Fructose 1,6-bisphosphate => D-Fructose 6-phosphate. D-Fructose 1,6-bisphosphate + H2O <=> D-Fructose 6-phosphate + Orthophosphate (R00762, EC 3.1.3.11). Catalysed by fructose-1,6-bisphosphatase I: EB354_15070.
* alpha-D-Glucose 6-phosphate <=> beta-D-Fructose 6-phosphate (R02740, EC 5.3.1.9). Catalysed by glucose-6-phosphate isomerase: EB354_20975.
* D-Glucono-1,5-lactone => D-Gluconic acid. D-Glucono-1,5-lactone + H2O <=> D-Gluconic acid (R01519, EC 3.1.1.17). Catalysed by gluconolactonase: EB354_12095.
* D-Ribose <=> D-Ribose 5-phosphate. ATP + D-Ribose <=> ADP + D-Ribose 5-phosphate (R01051, EC 2.7.1.15). Catalysed by ribokinase: EB354_02475.
* alpha-D-Ribose 1-phosphate <=> D-Ribose 5-phosphate (R01057, EC 5.4.2.2). Catalysed by phosphoglucomutase: EB354_07410.
* beta-D-Glucose <=> D-Glucono-1,5-lactone. beta-D-Glucose + NAD+ <=> D-Glucono-1,5-lactone + NADH + H+ (R01520, EC 1.1.1.47). Catalysed by glucose 1-dehydrogenase: EB354_15885.
* beta-D-Glucose <=> D-Glucono-1,5-lactone. beta-D-Glucose + NADP+ <=> D-Glucono-1,5-lactone + NADPH + H+ (R01521, EC 1.1.1.47). Catalysed by glucose 1-dehydrogenase: EB354_15885.
* 2-Deoxy-D-ribose 5-phosphate <=> D-Glyceraldehyde 3-phosphate. 2-Deoxy-D-ribose 5-phosphate <=> D-Glyceraldehyde 3-phosphate + Acetaldehyde (R01066, EC 4.1.2.4). Catalysed by deoxyribose-phosphate aldolase: deoC (EB354_16260).
* Deoxyribose <=> 2-Deoxy-D-ribose 5-phosphate. 2-Deoxy-D-ribose 5-phosphate + ADP <=> Deoxyribose + ATP (R02750, EC 2.7.1.15). Catalysed by ribokinase: EB354_02475.

Modules complete in this genome
* PRPP biosynthesis, ribose-5P => PRPP (M00005)
* Pentose phosphate pathway, non-oxidative phase, fructose-6P => ribose-5P (M00007)
* Galacturonate degradation, bacteria, galacturonate => pyruvate + glyceraldehyde-3P (M00631)
